A KEGG organism pathway
Organism: Onychostruthus taczanowskii (white-rumped snowfinch) (Eukaryotes > Animals > Birds > Passeriformes)
Derived from the reference map by orthology, which does not show that the pathway is active here.

[Genes]
DPP4 (121335429): dipeptidyl peptidase 4 [K01278; EC 3.4.14.5]
EGFR (121346981): LOW QUALITY PROTEIN: epidermal growth factor receptor [K04361; EC 2.7.10.1]
CLDN23 (121331427): claudin-23 [K06087]
121331435: claudin-22-like [K06087]
CLDN19 (121333069): claudin-19 isoform X1 [K06087]
121333082: claudin-16-like [K06087]
CLDN14 (121333513): claudin-14 [K06087]
121333620: claudin-8-like [K06087]
CLDN11 (121336589): claudin-11 [K06087]
CLDN16 (121336641): claudin-16 [K06087]
CLDN1 (121336670): claudin-1 [K06087]
CLDN12 (121338078): claudin-12 [K06087]
CLDN5 (121338896): claudin-5 [K06087]
CLDN25 (121340756): putative claudin-25 [K06087]
121342127: claudin-19-like [K06087]
CLDN18 (121342159): claudin-18 isoform X1 [K06087]
CLDN34 (121342275): claudin-34 [K06087]
CLDN10 (121345987): claudin-10 isoform X1 [K06087]
CLDN20 (121346280): claudin-20 [K06087]
CLDN2 (121346501): claudin-2 [K06087]
CLDN3 (121346866): claudin-3 [K06087]
121346872: LOW QUALITY PROTEIN: claudin-4-like [K06087]
121346880: claudin-4-like [K06087]
121341438: occludin-like [K06088]
HSPG2 (121343882): basement membrane-specific heparan sulfate proteoglycan core protein isoform X1 [K06255]
CD9 (121347879): CD9 antigen [K06460]
CD63 (121338759): CD63 antigen [K06497]
CD81 (121341500): CD81 antigen [K06508]
LAMP2 (121331690): LOW QUALITY PROTEIN: lysosome-associated membrane glycoprotein 2 [K06528]
LAMP1 (121343147): lysosome-associated membrane glycoprotein 1 [K06528]
EPCAM (121346371): epithelial cell adhesion molecule [K06737]
TSG101 (121341535): tumor susceptibility gene 101 protein isoform X1 [K12183]
CHMP4B (121343783): charged multivesicular body protein 4b [K12194]
VPS4A (121333774): vacuolar protein-sorting-associated protein 4 [K12196]
VPS4B (121348361): vacuolar protein-sorting-associated protein 4 [K12196]
CHMP1B (121331806): charged multivesicular body protein 1b [K12197]
CHMP1A (121334030): charged multivesicular body protein 1a isoform X1 [K12197]
PDCD6IP (121337609): programmed cell death 6-interacting protein isoform X1 [K12200]
SCARB1 (121338838): scavenger receptor class B member 1 [K13885]
SLC10A1 (121339245): solute carrier family 10 (sodium/bile acid cotransporter), member 1 [K14341]
CHMP7 (121346761): charged multivesicular body protein 7 isoform X1 [K15053]
IST1 (121333936): vacuolar protein sorting-associated protein IST1 [K19476]
TGOLN2 (121346668): trans-Golgi network integral membrane protein [K27870]

The pathway described above: Virion - Hepatitis viruses - Onychostruthus taczanowskii (white-rumped snowfinch)
KEGG pathway otc03272
Class: Genetic Information Processing > Information processing in viruses
